superpathway of gibberellin GA12 biosynthesis

Organism: Quercus lobata
Source: ValleyoakCyc enzyme list, placed on PMN pathways by enzyme name (computationally predicted pathway/genome database)

Identifier: PWY-5053
Pathway class: Gibberellin and Gibberellin Precursor Biosynthesis
Sub-pathways: GA12 biosynthesis; ent-kaurene biosynthesis I
Linked pathways: geranylgeranyl diphosphate -> geranylgeranyl diphosphate biosynthesis
Evidence in the reference record: computational

Summary (from the reference record of this pathway):
Note: The existence of this superpathway in poplar has been computationally predicted. A preliminary review by a curator indicates that the pathway might be relevant in poplar. Most importantly, GA12, which is derived from ent-kaurene, and many of its downstream products have been detected in Populus species [PMID 10888850, 11941469, 11867101, 19228336] and the steps of GA12 biosynthesis appear to be conserved among higher plants [PMID 16236158]. In addition, there is evidence for the transcription of a putative ent-copalyl diphosphate synthase in Populus tremula [PMID 16236158]. Nevertheless, the existence of this pathway in poplar has not been experimentally verified. For more information on the pathway please refer to the corresponding PlantCyc pathway linked to this page and please refer to the component subpathways linked to this pathway.

Steps:
[ent-kaurene biosynthesis I]
1. geranylgeranyl diphosphate => (-)-ent-copalyl diphosphate (EC 5.5.1.13; 5.5.1.13-RXN)
   enzyme: ent-copalyl diphosphate synthase, encoded by QL12P021436
2. (-)-ent-copalyl diphosphate => diphosphate + ent-kaurene (EC 4.2.3.19; 4.2.3.19-RXN)
   enzyme: ent-kaurene synthase, encoded by QL03P065682, QL04P093653, QL04P093712
[GA12 biosynthesis]
3. H+ + ent-kaurene + dioxygen + NADPH => H2O + NADP+ + ent-kaurenol (EC 1.14.13.78; 1.14.13.78-RXN)
   no enzyme is linked to this step in the database
4. ent-kaurenol + NADPH + H+ + dioxygen => ent-kaurenal + NADP+ + 2 H2O (EC 1.14.13.78; RXN-5242)
   no enzyme is linked to this step in the database
5. ent-kaurenal + NADPH + dioxygen => ent-kaur-16-en-19-oate + NADP+ + H2O (EC 1.14.13.78; RXN-7580)
   enzyme: ent-kaur-16-en-19-al oxidase, encoded by QL02P006388, QL02P006420
6. H+ + ent-kaur-16-en-19-oate + dioxygen + NADPH => ent-7α-hydroxykaur-16-en-19-oate + H2O + NADP+ (EC 1.14.13.79; 1.14.13.79-RXN)
   no enzyme is linked to this step in the database
7. ent-7α-hydroxykaur-16-en-19-oate + NADPH + H+ + dioxygen => gibberellin A12-aldehyde + NADP+ + 2 H2O (EC 1.14.13.79; RXN1F-160)
   no enzyme is linked to this step in the database
8. gibberellin A12-aldehyde + NADPH + dioxygen => gibberellin A12 + NADP+ + H2O (EC 1.14.13.79; RXN1F-161)
   no enzyme is linked to this step in the database

Genes (6): QL12P021436, QL03P065682, QL04P093653, QL04P093712, QL02P006388, QL02P006420
